Gluconeogenesis in Candidatus Desulfovibrio trichonymphae

Class: Carbohydrate biosynthesis. Proteins placed by automatic annotation (unreviewed entries).

Member: pyruvate, water dikinase (EC 2.7.9.2). Genes: pps2 (RSDT_0959, A0A1J1DRI4), pps1 (RSDT_0368, A0A1J1E371)
  pyruvate + ATP + H2O = phosphoenolpyruvate + AMP + phosphate + 2 H(+) [RHEA:11364]
Member: triose-phosphate isomerase (EC 5.3.1.1). Genes: tpiA (RSDT_0270, A0A1J1DXG6)
  D-glyceraldehyde 3-phosphate = dihydroxyacetone phosphate [RHEA:18585]
